Organism: Lactuca sativa
Source: MapMan bin assignment (PLAZA 5.0)

Genes assigned to this bin (2):
- Lsat_1_v5_gn_8_14200
- Lsat_1_v5_gn_9_12660

MapMan bin: Vesicle trafficking > post-Golgi trafficking > target membrane fusion > membrane fusion complexes > Qa-type SNARE components > SYP8-group component
Identifier: 22.3.5.1.1.5
Parent bin: Vesicle trafficking > post-Golgi trafficking > target membrane fusion > membrane fusion complexes > Qa-type SNARE components
